One subsystem of AGORA2 Haemophilus haemolyticus HK386, a genome-scale metabolic model of Haemophilus haemolyticus HK386, version 2.01: 3 reactions and 3 genes.
Reactions are grouped by the subsystem they have in other AGORA2 strains.

- ATP + Dimethylallyl diphosphate + proton ⇌ Isopentenyladenosine-5-triphosphate + Diphosphate in the cytoplasm. 2-Isopentenyl-diphosphate:ATP delta2-isopentenyltransferase, encoded by HMPREF1053_RS05995 or WP_005644882.1.
- O-Acetyl-L-serine + trans-Zeatin ⇌ Acetate + proton + Lupinate in the cytoplasm. O-Acetyl-L-serine acetate-lyase (adding N6-substituted adenine), encoded by WP_005644801.1.
- ADP + Dimethylallyl diphosphate + proton ⇌ Isopnetenyladenosine-5-diphosphate + Diphosphate in the cytoplasm. 2-Isopentenyl-diphosphate:ADP delta2-isopentenyltransferase, encoded by WP_005644882.1 or HMPREF1053_RS05995.

Genes: HMPREF1053_RS05995, WP_005644882.1, WP_005644801.1

Subsystem: Zeatin biosynthesis